A KEGG organism pathway
Organism: Frigidibacter mobilis (Prokaryotes > Bacteria > Alphaproteobacteria > Frigidibacter)
Projected from a reference pathway through KEGG orthologs, so not all of it need apply to this organism.

[Reaction sequence 1]
(1) GDP-mannose => GDP-4-dehydro-6-deoxy-D-mannose. GDP-mannose <=> GDP-4-dehydro-6-deoxy-D-mannose + H2O (R00888, EC 4.2.1.47). Catalysed by GDPmannose 4,6-dehydratase: AKL17_3340.
(2) GDP-4-dehydro-6-deoxy-D-mannose => GDP-L-fucose. GDP-L-fucose + NADP+ <=> GDP-4-dehydro-6-deoxy-D-mannose + NADPH + H+ (R05692, EC 1.1.1.271). Catalysed by GDP-L-fucose synthase: AKL17_3339.

[Further reactions]
UDP-glucose => UDP-glucuronate. UDP-glucose + H2O + 2 NAD+ <=> UDP-glucuronate + 2 NADH + 2 H+ (R00286, EC 1.1.1.22). Catalysed by UDPglucose 6-dehydrogenase: AKL17_3326.
D-Mannose 1-phosphate <=> GDP-mannose. GTP + D-Mannose 1-phosphate <=> Diphosphate + GDP-mannose (R00885, EC 2.7.7.13). Catalysed by mannose-1-phosphate guanylyltransferase / mannose-6-phosphate isomerase: AKL17_3325.
D-Glucose 1-phosphate <=> UDP-glucose. UTP + D-Glucose 1-phosphate <=> Diphosphate + UDP-glucose (R00289, EC 2.7.7.9). Catalysed by UTP--glucose-1-phosphate uridylyltransferase: AKL17_4307.
N-Acetyl-alpha-D-glucosamine 1-phosphate => UDP-N-acetyl-alpha-D-glucosamine. UTP + N-Acetyl-alpha-D-glucosamine 1-phosphate <=> Diphosphate + UDP-N-acetyl-alpha-D-glucosamine (R00416, EC 2.7.7.23). Catalysed by bifunctional UDP-N-acetylglucosamine pyrophosphorylase / glucosamine-1-phosphate N-acetyltransferase: AKL17_2336.

[Other genes on the map]
AKL17_4306: UDP-glucose 4-epimerase [K01784; EC 5.1.3.2]
AKL17_0284: NAD-dependent epimerase/dehydratase [K01784; EC 5.1.3.2]
AKL17_0287: UDP-galactopyranose mutase [K01854; EC 5.4.99.9]
AKL17_1255: NAD-dependent epimerase/dehydratase [K08679; EC 5.1.3.6]
AKL17_3342: phosphomannomutase [K01840; EC 5.4.2.8]

Name of this pathway: O-Antigen nucleotide sugar biosynthesis - Frigidibacter mobilis
KEGG pathway daa00541
Class: Metabolism > Glycan biosynthesis and metabolism

[Modules complete in this genome]
GDP-L-Fuc biosynthesis, GDP-Man => GDP-L-Fuc (M01016)
